Fatty acid degradation in Exiguobacterium antarcticum (strain B7)
Subsystem of Path2Models BMID000000142685, a genome-scale metabolic model of Exiguobacterium antarcticum (strain B7). It holds 18 reactions and 8 genes.
The model assigns no subsystems; reactions are grouped by the KEGG pathway of their KEGG reaction, so a group may be only a fragment of its pathway. Arrows are two-way because the pipeline did not curate directions.

reaction | equation | compartment | EC | gene rule | PMID
(S)-3-Hydroxybutanoyl-CoA:NAD+ oxidoreductase | H(+) + NADH(2-) + acetoacetyl-CoA(4-) <=> (S)-3-hydroxybutanoyl-CoA(4-) + NAD(+) | intracellular | 1.1.1.157, 1.1.1.211, 1.1.1.35 | Eab7_2198 or Eab7_0372 | -
(S)-3-Hydroxybutanoyl-CoA hydro-lyase | H2O + crotonoyl-CoA(4-) <=> (S)-3-hydroxybutanoyl-CoA(4-) | intracellular | 4.2.1.-, 4.2.1.116, 4.2.1.17, 4.2.1.55 | Eab7_0370 | -
(S)-hydroxyhexanoyl-CoA:NAD+ oxidoreductase | H(+) + NADH(2-) + 3-oxohexanoyl-CoA <=> (S)-3-hydroxyhexanoyl-CoA + NAD(+) | intracellular | 1.1.1.211, 1.1.1.35 | Eab7_2198 | -
(S)-Hydroxyhexanoyl-CoA hydro-lyase | H2O + trans-hex-2-enoyl-CoA <=> (S)-3-hydroxyhexanoyl-CoA | intracellular | 4.2.1.-, 4.2.1.17, 4.2.1.74 | Eab7_0370 | -
(S)-hydroxyoctanoyl-CoA:NAD+ oxidoreductase | H(+) + NADH(2-) + 3-oxooctanoyl-CoA <=> (S)-3-hydroxyoctanoyl-CoA + NAD(+) | intracellular | 1.1.1.211, 1.1.1.35 | Eab7_2198 | -
(S)-Hydroxyoctanoyl-CoA hydro-lyase | H2O + trans-oct-2-enoyl-CoA <=> (S)-3-hydroxyoctanoyl-CoA | intracellular | 4.2.1.17, 4.2.1.74 | Eab7_0370 | -
(S)-hydroxydecanoyl-CoA:NAD+ oxidoreductase | H(+) + NADH(2-) + 3-oxodecanoyl-CoA <=> (S)-3-hydroxydecanoyl-CoA + NAD(+) | intracellular | 1.1.1.211, 1.1.1.35 | Eab7_2198 | -
(S)-Hydroxydecanoyl-CoA hydro-lyase | H2O + trans-dec-2-enoyl-CoA <=> (S)-3-hydroxydecanoyl-CoA | intracellular | 4.2.1.17, 4.2.1.74 | Eab7_0370 | -
(S)-3-hydroxydodecanoyl-CoA:NAD+ oxidoreductase | H(+) + NADH(2-) + 3-oxolauroyl-CoA <=> (S)-3-hydroxylauroyl-CoA + NAD(+) | intracellular | 1.1.1.211, 1.1.1.35 | Eab7_2198 | -
(S)-3-Hydroxydodecanoyl-CoA hydro-lyase | H2O + trans-dodec-2-enoyl-CoA(4-) <=> (S)-3-hydroxylauroyl-CoA | intracellular | 4.2.1.17, 4.2.1.74 | Eab7_0370 | -
primary_alcohol:NAD+ oxidoreductase | H(+) + NADH(2-) + aldehyde <=> NAD(+) + a primary alcohol | intracellular | 1.1.1.1, 1.1.1.71 | Eab7_1181 or Eab7_2052 | -
(S)-3-Hydroxytetradecanoyl-CoA:NAD+ oxidoreductase | H(+) + NADH(2-) + 3-oxotetradecanoyl-CoA <=> (S)-3-hydroxytetradecanoyl-CoA + NAD(+) | intracellular | 1.1.1.211, 1.1.1.35 | Eab7_2198 | -
(S)-3-Hydroxytetradecanoyl-CoA hydro-lyase | H2O + trans-tetradec-2-enoyl-CoA <=> (S)-3-hydroxytetradecanoyl-CoA | intracellular | 4.2.1.17, 4.2.1.74 | Eab7_0370 | -
(S)-3-Hydroxyhexadecanoyl-CoA:NAD+ oxidoreductase | H(+) + NADH(2-) + 3-oxopalmitoyl-CoA(4-) <=> NAD(+) + (S)-3-hydroxypalmitoyl-CoA | intracellular | 1.1.1.211, 1.1.1.35 | Eab7_2198 | -
(S)-3-Hydroxyhexadecanoyl-CoA hydro-lyase | H2O + (E)-hexadec-2-enoyl-CoA <=> (S)-3-hydroxypalmitoyl-CoA | intracellular | 4.2.1.17, 4.2.1.74 | Eab7_0370 | -
butanoyl-CoA:acetyl-CoA C-butanoyltransferase | CoA + 3-oxohexanoyl-CoA <=> acetyl-CoA(4-) + butanoyl-CoA | intracellular | 2.3.1.155, 2.3.1.16, 2.3.1.9 | Eab7_1131 | -
Acetyl-CoA:acetyl-CoA C-acetyltransferase | CoA + acetoacetyl-CoA(4-) <=> 2 acetyl-CoA(4-) | intracellular | 2.3.1.16, 2.3.1.9 | Eab7_1131 | -
Palmitate:CoA ligase (AMP-forming) | diphosphate(3-) + AMP + palmitoyl-CoA <=> palmitate + CoA + ATP | intracellular | 6.2.1.12, 6.2.1.3 | Eab7_0693 or Eab7_2015 | -